One subsystem of EMBL GEMs Deinococcus hopiensis KR 140, a genome-scale metabolic model of Deinococcus hopiensis KR 140: 3 reactions and 1 gene.
The model file names no subsystems; reactions are grouped by the subsystem or pathway that their identifiers have in BiGG, VMH, KEGG or MetaCyc, so a group may be only a fragment of its pathway.

1. Mannase
   H2O + Mannotetraose -> D-Mannose + Mannotriose (beta-1,4)  (cytosol)
   Genes: WP_084045124.1

2. Mannase
   H2O + Mannotriose (beta-1,4) -> D-Mannose + Mannobiose (beta-1,4)  (cytosol)
   Genes: WP_084045124.1

3. Mannase
   H2O + Mannobiose (beta-1,4) -> 2 D-Mannose  (cytosol)
   Genes: WP_084045124.1

Subsystem: Mannan Metabolism